L-tyrosine biosynthesis II in Enterocloster clostridioformis
Subsystem of YL32 (AGStecher/OMM12-Resource), a genome-scale metabolic model of Enterocloster clostridioformis. It holds 3 reactions and 2 genes.

1. Chorismate pyruvatemutase, EC 5.4.99.5
   Chorismate -> Prephenate  (cytosol)
   KEGG R01715; MetaNetX MNXR96708

2. L-arogenate:2-oxoglutarate aminotransferase, EC 2.6.1.78
   Oxaloacetate + Pretyrosine <-> L-Aspartate + Prephenate  (cytosol)
   Genes: QQR03154_1 or QQR03431_1
   KEGG R01731; MetaNetX MNXR107146

3. L-arogenate:2-oxoglutarate aminotransferase, EC 2.6.1.79
   2-Oxoglutarate + Pretyrosine <-> L-Glutamate + Prephenate  (cytosol)
   Genes: QQR03154_1 or QQR03431_1
   KEGG R07276; MetaNetX MNXR110959

Genes: QQR03154_1, QQR03431_1